Organism: Gossypium hirsutum
Source: MapMan bin assignment (PLAZA 5.0)

Genes assigned to this bin (4):
Gohir.A07G226900, Gohir.A10G159500, Gohir.D10G084500, Gohir.D07G234100

MapMan bin: Carbohydrate metabolism > oxidative pentose phosphate pathway > non-oxidative phase > ribulose-phosphate 3-epimerase
Identifier: 3.9.2.2
Parent bin: Carbohydrate metabolism > oxidative pentose phosphate pathway > non-oxidative phase
